Organism: Mus musculus (translated from human by orthology)

Regulation collected from pathway and interaction resources:
Hif1a (Hypoxia-inducible factor 1-alpha) regulates transcription of [this gene product] [HTRIdb; PMID 19828020]

Target: Thnsl1
Identifier: Q8BH55
Protein name: Threonine synthase-like 1